Organism: Oceanimonas doudoroffii. Proteins placed by automatic annotation (unreviewed entries).

Member: 6-carboxytetrahydropterin synthase (EC 4.1.2.50). Genes: queD (B6S08_00360, A0A233RF76)
  7,8-dihydroneopterin 3'-triphosphate + H2O = 6-carboxy-5,6,7,8-tetrahydropterin + triphosphate + acetaldehyde + 2 H(+) [RHEA:27966]
Member: 7-carboxy-7-deazaguanine synthase (EC 4.3.99.3). Genes: queE (B6S08_00365, A0A233RF68)
  6-carboxy-5,6,7,8-tetrahydropterin + H(+) = 7-carboxy-7-carbaguanine + NH4(+) [RHEA:27974]
Member: 7-cyano-7-deazaguanine synthase (EC 6.3.4.20). Genes: queC (B6S08_00355, A0A233RF51)
  7-carboxy-7-carbaguanine + NH4(+) + 2 ATP = 7-cyano-7-carbaguanine + 2 AMP + 2 diphosphate + 2 H(+) [RHEA:27982]

Pathway: 7-cyano-7-deazaguanine biosynthesis (purine metabolism) in Oceanimonas doudoroffii.
